EMBL GEMs Oxobacter pfennigii DSM 3222: Transport, Outer Membrane Porin
Organism: Oxobacter pfennigii DSM 3222
44 reactions and 1 gene.
The model file names no subsystems; reactions are grouped by the subsystem or pathway that their identifiers have in BiGG, VMH, KEGG or MetaCyc, so a group may be only a fragment of its pathway.

1. Acetate transport via diffusion (extracellular to periplasm)
   Acetate [extracellular space] <=> Acetate [periplasm]
   Genes: WP_054874836.1

2. Adenine transport via diffusion (extracellular to periplasm)
   Adenine [extracellular space] <=> Adenine [periplasm]

3. Arsenite transport via diffusion (extracellular to periplasm)
   Arsenite [extracellular space] <=> Arsenite [periplasm]

4. Butyrate transport via diffusion (extracellular to periplasm)
   Butyrate (n-C4:0) [extracellular space] <=> Butyrate (n-C4:0) [periplasm]
   Genes: WP_054874836.1

5. Calcium (Ca+2) transport via diffusion (extracellular to periplasm), EC 3.6.3.8
   Calcium [extracellular space] <=> Calcium [periplasm]
   Genes: WP_054874836.1

6. Cadmium (Cd+2) transport via diffusion (extracellular to periplasm)
   Cadmium [extracellular space] <=> Cadmium [periplasm]
   Genes: WP_054874836.1

7. L-Cysteinylglycine transport via diffusion (extracellular to periplasm)
   Cys-Gly [extracellular space] <=> Cys-Gly [periplasm]

8. Chloride (Cl-1) transport via diffusion (extracellular to periplasm)
   Chloride [extracellular space] <=> Chloride [periplasm]
   Genes: WP_054874836.1

9. CO2 transport via diffusion (extracellular to periplasm)
   CO2 [extracellular space] <=> CO2 [periplasm]
   Genes: WP_054874836.1

10. Cobalt (Co+2) transport via diffusion (extracellular to periplasm)
   Co2+ [extracellular space] <=> Co2+ [periplasm]
   Genes: WP_054874836.1

11. Copper (Cu+2) transport via diffusion (extracellular to periplasm)
   Cu2+ [extracellular space] <=> Cu2+ [periplasm]
   Genes: WP_054874836.1

12. D-Alanine transport via diffusion (extracellular to periplasm)
   D-Alanine [extracellular space] <=> D-Alanine [periplasm]

13. Ethanol transport via diffusion (extracellular to periplasm)
   Ethanol [extracellular space] <=> Ethanol [periplasm]
   Genes: WP_054874836.1

14. Iron (II) transport via diffusion (extracellular to periplasm)
   Fe2+ [extracellular space] <=> Fe2+ [periplasm]
   Genes: WP_054874836.1

15. Iron (III) transport via diffusion (extracellular to periplasm)
   Fe3+ [extracellular space] <=> Fe3+ [periplasm]
   Genes: WP_054874836.1

16. Formate transport via diffusion (extracellular to periplasm)
   Formate [extracellular space] <=> Formate [periplasm]
   Genes: WP_054874836.1

17. Glucose transport via diffusion (extracellular to periplasm)
   D-Glucose [extracellular space] <=> D-Glucose [periplasm]

18. D-glucuronat transport via diffusion (extracellular to periplasm)
   D-Glucuronate [extracellular space] <=> D-Glucuronate [periplasm]
   Genes: WP_054874836.1

19. Glycerol transport via diffusion (extracellular to periplasm)
   Glycerol [extracellular space] <=> Glycerol [periplasm]
   Genes: WP_054874836.1

20. H2O transport via diffusion (extracellular to periplasm)
   H2O [extracellular space] <=> H2O [periplasm]
   Genes: WP_054874836.1 (can also be spontaneous)

21. H2s transport via diffusion (extracellular to periplasm)
   Hydrogen sulfide [extracellular space] <=> Hydrogen sulfide [periplasm]

22. Hydrogen transport via diffusion (extracellular to periplasm)
   H2 [extracellular space] <=> H2 [periplasm]
   Genes: WP_054874836.1

23. Proton transport via diffusion (extracellular to periplasm)
   H+ [extracellular space] <=> H+ [periplasm]
   Genes: WP_054874836.1

24. Hypoxanthine transport via diffusion (extracellular to periplasm)
   Hypoxanthine [extracellular space] <=> Hypoxanthine [periplasm]
   Genes: WP_054874836.1

25. L-isoleucine transport via diffusion (extracellular to periplasm)
   L-Isoleucine [extracellular space] <=> L-Isoleucine [periplasm]
   Genes: WP_054874836.1

26. Potassium transport via diffusion (extracellular to periplasm)
   Potassium [extracellular space] <=> Potassium [periplasm]
   Genes: WP_054874836.1

27. L-leucine transport via diffusion (extracellular to periplasm)
   L-Leucine [extracellular space] <=> L-Leucine [periplasm]
   Genes: WP_054874836.1

28. Methanol transport via diffusion (extracellular to periplasm)
   Methanol [extracellular space] <=> Methanol [periplasm]
   Genes: WP_054874836.1

29. Magnesium (Mg+2) transport via diffusion (extracellular to periplasm)
   Magnesium [extracellular space] <=> Magnesium [periplasm]
   Genes: WP_054874836.1

30. Manganese (Mn+2) transport via diffusion (extracellular to periplasm)
   Mn2+ [extracellular space] <=> Mn2+ [periplasm]
   Genes: WP_054874836.1

31. Sodium transport via diffusion (extracellular to periplasm)
   Sodium [extracellular space] <=> Sodium [periplasm]
   Genes: WP_054874836.1

32. Ammonia transport via diffusion (extracellular to periplasm)
   Ammonium [extracellular space] <=> Ammonium [periplasm]
   Genes: WP_054874836.1 (can also be spontaneous)

33. Nickel transport via diffusion (extracellular to periplasm)
   Nickel [extracellular space] <=> Nickel [periplasm]
   Genes: WP_054874836.1

34. Nitrite transport via diffusion (extracellular to periplasm)
   Nitrite [extracellular space] <=> Nitrite [periplasm]
   Genes: WP_054874836.1

35. Nitrate transport via diffusion (extracellular to periplasm)
   Nitrate [extracellular space] <=> Nitrate [periplasm]
   Genes: WP_054874836.1

36. Phosphate transport via diffusion (extracellular to periplasm)
   Phosphate [extracellular space] <=> Phosphate [periplasm]
   Genes: WP_054874836.1

37. Propionate transport via diffusion
   Propionate (n-C3:0) [extracellular space] <=> Propionate (n-C3:0) [periplasm]
   Genes: WP_054874836.1

38. L-Prolinylglycine transport via diffusion (extracellular to periplasm)
   L-Prolinylglycine [extracellular space] <=> L-Prolinylglycine [periplasm]

39. Pyruvate transport via diffusion (extracellular to periplasm)
   Pyruvate [extracellular space] <=> Pyruvate [periplasm]
   Genes: WP_054874836.1

40. Sulfite transport via diffusion (extracellular to periplasm)
   Sulfite [extracellular space] <=> Sulfite [periplasm]
   Genes: WP_054874836.1

41. Sulfate transport via diffusion (extracellular to periplasm)
   Sulfate [extracellular space] <=> Sulfate [periplasm]
   Genes: WP_054874836.1

42. Thiosulfate transport via diffusion (extracellular to periplasm)
   Thiosulfate [extracellular space] <=> Thiosulfate [periplasm]
   Genes: WP_054874836.1

43. L-valine transport via diffusion (extracellular to periplasm)
   L-Valine [extracellular space] <=> L-Valine [periplasm]
   Genes: WP_054874836.1

44. Zinc (Zn+2) transport via diffusion (extracellular to periplasm)
   Zinc [extracellular space] <=> Zinc [periplasm]
   Genes: WP_054874836.1